Protein homeostasis > ubiquitin-proteasome system > ubiquitin-fold protein conjugation > ubiquitin conjugation (ubiquitylation) > ubiquitin-ligase E3 activities > RING-domain E3 ligase activities > RING-H2-class ligase activities > ubiquitin protein ligase (BRH)
Magnolia biondii, MapMan bin assignment (PLAZA 5.0)

Identifier: 19.2.2.1.4.3.3.8
Parent bin: Protein homeostasis > ubiquitin-proteasome system > ubiquitin-fold protein conjugation > ubiquitin conjugation (ubiquitylation) > ubiquitin-ligase E3 activities > RING-domain E3 ligase activities > RING-H2-class ligase activities

Genes assigned to this bin (6):
- MBI11_g32503_MAGBIO
- MBI16_g18339_MAGBIO
- MBI11_g24782_MAGBIO
- MBI13_g31557_MAGBIO
- MBI11_g28739_MAGBIO
- MBI04_g35053_MAGBIO
